ecModel (Yeast-Species-GEMs, ec_Lachancea_thermotolerans_GEM): Glycerolipid metabolism (part 4 of 5)
Organism: Lachancea thermotolerans
572 reactions and 27 genes.

reaction | equation | compartment | EC | gene rule | PMID
1-acyl-sn-glycerol-3-phosphate acyltransferase (1-16:1, 2-18:1), ER membrane (No2) | 0.0037037 prot_C5DNA5 [cytoplasm] + pmet_r_2335 [endoplasmic reticulum membrane] => CoA [endoplasmic reticulum membrane] + phosphatidate (1-16:1, 2-18:1) [endoplasmic reticulum membrane] | several | - | C5DNA5_LACTC | -
glycerol-3-phosphate acyltransferase (18:0), ER membrane | stearoyl-CoA + glycerol 3-phosphate => CoA + 1-acyl-sn-glycerol 3-phosphate (18:0) | endoplasmic reticulum membrane | 2.3.1.15, 2.3.1.42 | C5DJK4_LACTC or C5DHV5_LACTC | -
1-acyl-sn-glycerol-3-phosphate acyltransferase (1-18:0, 2-16:1), ER membrane | palmitoleoyl-CoA(4-) + 1-acyl-sn-glycerol 3-phosphate (18:0) => CoA + phosphatidate (1-18:0, 2-16:1) | endoplasmic reticulum membrane | 2.3.1.23, 2.3.1.51 | C5DNA5_LACTC | -
PA phosphatase (1-18:0, 2-16:1), ER membrane | H2O + phosphatidate (1-18:0, 2-16:1) => phosphate + diglyceride (1-18:0, 2-16:1) | endoplasmic reticulum membrane | 3.1.3.4 | C5DL43_LACTC | -
1-acyl-sn-glycerol-3-phosphate acyltransferase (1-18:0, 2-18:1), ER membrane (arm) | oleoyl-CoA + 1-acyl-sn-glycerol 3-phosphate (18:0) => pmet_r_2337 | endoplasmic reticulum membrane | - | C5DFB6_LACTC or C5DNA5_LACTC | -
1-acyl-sn-glycerol-3-phosphate acyltransferase (1-18:0, 2-18:1), ER membrane (No1) | 0.0037037 prot_C5DFB6 [cytoplasm] + pmet_r_2337 [endoplasmic reticulum membrane] => CoA [endoplasmic reticulum membrane] + phosphatidate (1-18:0, 2-18:1) [endoplasmic reticulum membrane] | several | - | C5DFB6_LACTC | -
PA phosphatase (1-18:0, 2-18:1), ER membrane | H2O + phosphatidate (1-18:0, 2-18:1) => phosphate + diglyceride (1-18:0, 2-18:1) | endoplasmic reticulum membrane | 3.1.3.4 | C5DL43_LACTC | -
1-acyl-sn-glycerol-3-phosphate acyltransferase (1-18:0, 2-18:1), ER membrane (No2) | 0.0037037 prot_C5DNA5 [cytoplasm] + pmet_r_2337 [endoplasmic reticulum membrane] => CoA [endoplasmic reticulum membrane] + phosphatidate (1-18:0, 2-18:1) [endoplasmic reticulum membrane] | several | - | C5DNA5_LACTC | -
glycerol-3-phosphate acyltransferase (18:1), ER membrane | oleoyl-CoA + glycerol 3-phosphate => CoA + 1-acyl-sn-glycerol 3-phosphate (18:1) | endoplasmic reticulum membrane | 2.3.1.15, 2.3.1.42 | C5DJK4_LACTC or C5DHV5_LACTC | -
1-acyl-sn-glycerol-3-phosphate acyltransferase (1-18:1, 2-16:1), ER membrane | palmitoleoyl-CoA(4-) + 1-acyl-sn-glycerol 3-phosphate (18:1) => CoA + phosphatidate (1-18:1, 2-16:1) | endoplasmic reticulum membrane | 2.3.1.23, 2.3.1.51 | C5DNA5_LACTC | -
PA phosphatase (1-18:1, 2-16:1), ER membrane | H2O + phosphatidate (1-18:1, 2-16:1) => phosphate + diglyceride (1-18:1, 2-16:1) | endoplasmic reticulum membrane | 3.1.3.4 | C5DL43_LACTC | -
1-acyl-sn-glycerol-3-phosphate acyltransferase (1-18:1, 2-18:1), ER membrane (arm) | oleoyl-CoA + 1-acyl-sn-glycerol 3-phosphate (18:1) => pmet_r_2339 | endoplasmic reticulum membrane | - | C5DFB6_LACTC or C5DNA5_LACTC | -
1-acyl-sn-glycerol-3-phosphate acyltransferase (1-18:1, 2-18:1), ER membrane (No1) | 0.0037037 prot_C5DFB6 [cytoplasm] + pmet_r_2339 [endoplasmic reticulum membrane] => CoA [endoplasmic reticulum membrane] + phosphatidate (1-18:1, 2-18:1) [endoplasmic reticulum membrane] | several | - | C5DFB6_LACTC | -
PA phosphatase (1-18:1, 2-18:1), ER membrane | H2O + phosphatidate (1-18:1, 2-18:1) => phosphate + diglyceride (1-18:1, 2-18:1) | endoplasmic reticulum membrane | 3.1.3.4 | C5DL43_LACTC | -
1-acyl-sn-glycerol-3-phosphate acyltransferase (1-18:1, 2-18:1), ER membrane (No2) | 0.0037037 prot_C5DNA5 [cytoplasm] + pmet_r_2339 [endoplasmic reticulum membrane] => CoA [endoplasmic reticulum membrane] + phosphatidate (1-18:1, 2-18:1) [endoplasmic reticulum membrane] | several | - | C5DNA5_LACTC | -
dihydroxyacetone phosphate acyltransferase (16:0), ER membrane | palmitoyl-CoA + dihydroxyacetone phosphate => CoA + acylglycerone phosphate (16:0) | endoplasmic reticulum membrane | 2.3.1.15, 2.3.1.42 | C5DJK4_LACTC or C5DHV5_LACTC | -
dihydroxyacetone phosphate acyltransferase (16:1), ER membrane | palmitoleoyl-CoA(4-) + dihydroxyacetone phosphate => CoA + acylglycerone phosphate (16:1) | endoplasmic reticulum membrane | 2.3.1.15, 2.3.1.42 | C5DJK4_LACTC or C5DHV5_LACTC | -
dihydroxyacetone phosphate acyltransferase (18:0), ER membrane | stearoyl-CoA + dihydroxyacetone phosphate => CoA + acylglycerone phosphate (18:0) | endoplasmic reticulum membrane | 2.3.1.15, 2.3.1.42 | C5DJK4_LACTC or C5DHV5_LACTC | -
dihydroxyacetone phosphate acyltransferase (18:1), ER membrane | oleoyl-CoA + dihydroxyacetone phosphate => CoA + acylglycerone phosphate (18:1) | endoplasmic reticulum membrane | 2.3.1.15, 2.3.1.42 | C5DJK4_LACTC or C5DHV5_LACTC | -
glycerol-3-phosphate acyltransferase (16:0), lipid particle | glycerol 3-phosphate + palmitoyl-CoA => CoA + 1-acyl-sn-glycerol 3-phosphate (16:0) | lipid particle | 2.3.1.15, 2.3.1.42 | C5DJK4_LACTC or C5DHV5_LACTC | -
1-acyl-sn-glycerol-3-phosphate acyltransferase (1-16:0, 2-18:1), lipid particle (arm) | oleoyl-CoA + 1-acyl-sn-glycerol 3-phosphate (16:0) => pmet_r_2340 | lipid particle | - | C5DFB6_LACTC or C5DJP9_LACTC | -
1-acyl-sn-glycerol-3-phosphate acyltransferase (1-16:0, 2-18:1), lipid particle (No1) | 0.0037037 prot_C5DFB6 [cytoplasm] + pmet_r_2340 [lipid particle] => CoA [lipid particle] + phosphatidate (1-16:0, 2-18:1) [lipid particle] | several | - | C5DFB6_LACTC | -
1-acyl-sn-glycerol-3-phosphate acyltransferase (1-16:0, 2-18:1), lipid particle (No2) | pmet_r_2340 [lipid particle] + 0.00015579 prot_C5DJP9 [cytoplasm] => CoA [lipid particle] + phosphatidate (1-16:0, 2-18:1) [lipid particle] | several | - | C5DJP9_LACTC | -
glycerol-3-phosphate acyltransferase (16:1), lipid particle | glycerol 3-phosphate + palmitoleoyl-CoA(4-) => CoA + 1-acyl-sn-glycerol 3-phosphate (16:1) | lipid particle | 2.3.1.15, 2.3.1.42 | C5DJK4_LACTC or C5DHV5_LACTC | -
1-acyl-sn-glycerol-3-phosphate acyltransferase (1-16:1, 2-18:1), lipid particle (arm) | oleoyl-CoA + 1-acyl-sn-glycerol 3-phosphate (16:1) => pmet_r_2341 | lipid particle | - | C5DFB6_LACTC or C5DJP9_LACTC | -
1-acyl-sn-glycerol-3-phosphate acyltransferase (1-16:1, 2-18:1), lipid particle (No1) | 0.0037037 prot_C5DFB6 [cytoplasm] + pmet_r_2341 [lipid particle] => CoA [lipid particle] + phosphatidate (1-16:1, 2-18:1) [lipid particle] | several | - | C5DFB6_LACTC | -
1-acyl-sn-glycerol-3-phosphate acyltransferase (1-16:1, 2-18:1), lipid particle (No2) | 0.00015579 prot_C5DJP9 [cytoplasm] + pmet_r_2341 [lipid particle] => CoA [lipid particle] + phosphatidate (1-16:1, 2-18:1) [lipid particle] | several | - | C5DJP9_LACTC | -
glycerol-3-phosphate acyltransferase (18:0), lipid particle | glycerol 3-phosphate + stearoyl-CoA => CoA + 1-acyl-sn-glycerol 3-phosphate (18:0) | lipid particle | 2.3.1.15, 2.3.1.42 | C5DJK4_LACTC or C5DHV5_LACTC | -
1-acyl-sn-glycerol-3-phosphate acyltransferase (1-18:0, 2-18:1), lipid particle (arm) | oleoyl-CoA + 1-acyl-sn-glycerol 3-phosphate (18:0) => pmet_r_2342 | lipid particle | - | C5DFB6_LACTC or C5DJP9_LACTC | -
1-acyl-sn-glycerol-3-phosphate acyltransferase (1-18:0, 2-18:1), lipid particle (No1) | 0.0037037 prot_C5DFB6 [cytoplasm] + pmet_r_2342 [lipid particle] => CoA [lipid particle] + phosphatidate (1-18:0, 2-18:1) [lipid particle] | several | - | C5DFB6_LACTC | -
1-acyl-sn-glycerol-3-phosphate acyltransferase (1-18:0, 2-18:1), lipid particle (No2) | 0.00015579 prot_C5DJP9 [cytoplasm] + pmet_r_2342 [lipid particle] => CoA [lipid particle] + phosphatidate (1-18:0, 2-18:1) [lipid particle] | several | - | C5DJP9_LACTC | -
glycerol-3-phosphate acyltransferase (18:1), lipid particle | glycerol 3-phosphate + oleoyl-CoA => CoA + 1-acyl-sn-glycerol 3-phosphate (18:1) | lipid particle | 2.3.1.15, 2.3.1.42 | C5DJK4_LACTC or C5DHV5_LACTC | -
1-acyl-sn-glycerol-3-phosphate acyltransferase (1-18:1, 2-18:1), lipid particle (arm) | oleoyl-CoA + 1-acyl-sn-glycerol 3-phosphate (18:1) => pmet_r_2343 | lipid particle | - | C5DFB6_LACTC or C5DJP9_LACTC | -
1-acyl-sn-glycerol-3-phosphate acyltransferase (1-18:1, 2-18:1), lipid particle (No1) | 0.0037037 prot_C5DFB6 [cytoplasm] + pmet_r_2343 [lipid particle] => CoA [lipid particle] + phosphatidate (1-18:1, 2-18:1) [lipid particle] | several | - | C5DFB6_LACTC | -
1-acyl-sn-glycerol-3-phosphate acyltransferase (1-18:1, 2-18:1), lipid particle (No2) | 0.00015579 prot_C5DJP9 [cytoplasm] + pmet_r_2343 [lipid particle] => CoA [lipid particle] + phosphatidate (1-18:1, 2-18:1) [lipid particle] | several | - | C5DJP9_LACTC | -
dihydroxyacetone phosphate acyltransferase (16:0), lipid particle | dihydroxyacetone phosphate + palmitoyl-CoA => CoA + acylglycerone phosphate (16:0) | lipid particle | 2.3.1.15, 2.3.1.42 | C5DJK4_LACTC or C5DHV5_LACTC | -
dihydroxyacetone phosphate acyltransferase (16:1), lipid particle | dihydroxyacetone phosphate + palmitoleoyl-CoA(4-) => CoA + acylglycerone phosphate (16:1) | lipid particle | 2.3.1.15, 2.3.1.42 | C5DJK4_LACTC or C5DHV5_LACTC | -
dihydroxyacetone phosphate acyltransferase (18:0), lipid particle | dihydroxyacetone phosphate + stearoyl-CoA => CoA + acylglycerone phosphate (18:0) | lipid particle | 2.3.1.15, 2.3.1.42 | C5DJK4_LACTC or C5DHV5_LACTC | -
dihydroxyacetone phosphate acyltransferase (18:1), lipid particle | dihydroxyacetone phosphate + oleoyl-CoA => CoA + acylglycerone phosphate (18:1) | lipid particle | 2.3.1.15, 2.3.1.42 | C5DJK4_LACTC or C5DHV5_LACTC | -
DGPP phosphatase (1-16:0, 2-16:1), vacuolar membrane | H2O + 1,2-diacylglycerol 3-diphosphate (1-16:0, 2-16:1) => phosphatidate (1-16:0, 2-16:1) + phosphate + H+ | vacuolar membrane | 3.1.3.4, 3.1.3.81 | C5DM72_LACTC | -
PA phosphatase (1-16:0, 2-16:1), vacuolar membrane | phosphatidate (1-16:0, 2-16:1) + H2O => phosphate + diglyceride (1-16:0, 2-16:1) | vacuolar membrane | 3.1.3.4, 3.1.3.81 | C5DM72_LACTC | -
DGPP phosphatase (1-16:1, 2-16:1), vacuolar membrane | H2O + 1,2-diacylglycerol 3-diphosphate (1-16:1, 2-16:1) => phosphate + phosphatidate (1-16:1, 2-16:1) + H+ | vacuolar membrane | 3.1.3.4, 3.1.3.81 | C5DM72_LACTC | -
PA phosphatase (1-16:1, 2-16:1), vacuolar membrane | H2O + phosphatidate (1-16:1, 2-16:1) => phosphate + diglyceride (1-16:1, 2-16:1) | vacuolar membrane | 3.1.3.4, 3.1.3.81 | C5DM72_LACTC | -
DGPP phosphatase (1-18:0, 2-16:1), vacuolar membrane | H2O + 1,2-diacylglycerol 3-diphosphate (1-18:0, 2-16:1) => phosphate + phosphatidate (1-18:0, 2-16:1) + H+ | vacuolar membrane | 3.1.3.4, 3.1.3.81 | C5DM72_LACTC | -
PA phosphatase (1-18:0, 2-16:1), vacuolar membrane | H2O + phosphatidate (1-18:0, 2-16:1) => phosphate + diglyceride (1-18:0, 2-16:1) | vacuolar membrane | 3.1.3.4, 3.1.3.81 | C5DM72_LACTC | -
DGPP phosphatase (1-18:1, 2-16:1), vacuolar membrane | H2O + 1,2-diacylglycerol 3-diphosphate (1-18:1, 2-16:1) => phosphate + phosphatidate (1-18:1, 2-16:1) + H+ | vacuolar membrane | 3.1.3.4, 3.1.3.81 | C5DM72_LACTC | -
PA phosphatase (1-18:1, 2-16:1), vacuolar membrane | H2O + phosphatidate (1-18:1, 2-16:1) => phosphate + diglyceride (1-18:1, 2-16:1) | vacuolar membrane | 3.1.3.4, 3.1.3.81 | C5DM72_LACTC | -
DGPP phosphatase (1-16:0, 2-18:1), vacuolar membrane | H2O + 1,2-diacylglycerol 3-diphosphate (1-16:0, 2-18:1) => phosphate + phosphatidate (1-16:0, 2-18:1) + H+ | vacuolar membrane | 3.1.3.4, 3.1.3.81 | C5DM72_LACTC | -
PA phosphatase (1-16:0, 2-18:1), vacuolar membrane | H2O + phosphatidate (1-16:0, 2-18:1) => phosphate + diglyceride (1-16:0, 2-18:1) | vacuolar membrane | 3.1.3.4, 3.1.3.81 | C5DM72_LACTC | -
DGPP phosphatase (1-16:1, 2-18:1), vacuolar membrane | H2O + 1,2-diacylglycerol 3-diphosphate (1-16:1, 2-18:1) => phosphate + phosphatidate (1-16:1, 2-18:1) + H+ | vacuolar membrane | 3.1.3.4, 3.1.3.81 | C5DM72_LACTC | -
PA phosphatase (1-16:1, 2-18:1), vacuolar membrane | H2O + phosphatidate (1-16:1, 2-18:1) => phosphate + diglyceride (1-16:1, 2-18:1) | vacuolar membrane | 3.1.3.4, 3.1.3.81 | C5DM72_LACTC | -
DGPP phosphatase (1-18:0, 2-18:1), vacuolar membrane | H2O + 1,2-diacylglycerol 3-diphosphate (1-18:0, 2-18:1) => phosphate + phosphatidate (1-18:0, 2-18:1) + H+ | vacuolar membrane | 3.1.3.4, 3.1.3.81 | C5DM72_LACTC | -
PA phosphatase (1-18:0, 2-18:1), vacuolar membrane | H2O + phosphatidate (1-18:0, 2-18:1) => phosphate + diglyceride (1-18:0, 2-18:1) | vacuolar membrane | 3.1.3.4, 3.1.3.81 | C5DM72_LACTC | -
DGPP phosphatase (1-18:1, 2-18:1), vacuolar membrane | H2O + 1,2-diacylglycerol 3-diphosphate (1-18:1, 2-18:1) => phosphate + phosphatidate (1-18:1, 2-18:1) + H+ | vacuolar membrane | 3.1.3.4, 3.1.3.81 | C5DM72_LACTC | -
PA phosphatase (1-18:1, 2-18:1), vacuolar membrane | H2O + phosphatidate (1-18:1, 2-18:1) => phosphate + diglyceride (1-18:1, 2-18:1) | vacuolar membrane | 3.1.3.4, 3.1.3.81 | C5DM72_LACTC | -
lysoPA phosphatase (16:0), vacuolar membrane | H2O + 1-acyl-sn-glycerol 3-phosphate (16:0) => phosphate + 1-monoglyceride (16:0) | vacuolar membrane | 3.1.3.4, 3.1.3.81 | C5DM72_LACTC | -
lysoPA phosphatase (16:1), vacuolar membrane | H2O + 1-acyl-sn-glycerol 3-phosphate (16:1) => phosphate + 1-monoglyceride (16:1) | vacuolar membrane | 3.1.3.4, 3.1.3.81 | C5DM72_LACTC | -
lysoPA phosphatase (18:0), vacuolar membrane | H2O + 1-acyl-sn-glycerol 3-phosphate (18:0) => phosphate + 1-monoglyceride (18:0) | vacuolar membrane | 3.1.3.4, 3.1.3.81 | C5DM72_LACTC | -
lysoPA phosphatase (18:1), vacuolar membrane | H2O + 1-acyl-sn-glycerol 3-phosphate (18:1) => phosphate + 1-monoglyceride (18:1) | vacuolar membrane | 3.1.3.4, 3.1.3.81 | C5DM72_LACTC | -
DAG lipase (1-16:0, 2-18:1), mitochondrion | H2O + diglyceride (1-16:0, 2-18:1) => H+ + 1-monoglyceride (16:0) + oleate | mitochondrion | 3.1.1.3 | C5DK95_LACTC | -
DAG lipase (1-16:1, 2-18:1), mitochondrion | H2O + diglyceride (1-16:1, 2-18:1) => H+ + oleate + 1-monoglyceride (16:1) | mitochondrion | 3.1.1.3 | C5DK95_LACTC | -
DAG lipase (1-18:0, 2-18:1), mitochondrion | H2O + diglyceride (1-18:0, 2-18:1) => H+ + oleate + 1-monoglyceride (18:0) | mitochondrion | 3.1.1.3 | C5DK95_LACTC | -
DAG lipase (1-18:1, 2-18:1), mitochondrion | H2O + diglyceride (1-18:1, 2-18:1) => H+ + oleate + 1-monoglyceride (18:1) | mitochondrion | 3.1.1.3 | C5DK95_LACTC | -
PC phospholipase A2 (1-16:0, 2-16:1), lipid particle (No1) | H2O [lipid particle] + phosphatidylcholine (1-16:0, 2-16:1) [lipid particle] + 0.00015579 prot_C5DJP9 [cytoplasm] => H+ [lipid particle] + palmitoleate [lipid particle] + 1-acylglycerophosphocholine (16:0) [lipid particle] | several | - | C5DJP9_LACTC | -
PC phospholipase A2 (1-16:1, 2-16:1), lipid particle (No1) | H2O [lipid particle] + phosphatidylcholine (1-16:1, 2-16:1) [lipid particle] + 0.00015579 prot_C5DJP9 [cytoplasm] => H+ [lipid particle] + palmitoleate [lipid particle] + 1-acylglycerophosphocholine (16:1) [lipid particle] | several | - | C5DJP9_LACTC | -
PC phospholipase A2 (1-18:0, 2-16:1), lipid particle (No1) | H2O [lipid particle] + phosphatidylcholine (1-18:0, 2-16:1) [lipid particle] + 0.00015579 prot_C5DJP9 [cytoplasm] => H+ [lipid particle] + palmitoleate [lipid particle] + 1-acylglycerophosphocholine (18:0) [lipid particle] | several | - | C5DJP9_LACTC | -
PC phospholipase A2 (1-18:1, 2-16:1), lipid particle (No1) | H2O [lipid particle] + phosphatidylcholine (1-18:1, 2-16:1) [lipid particle] + 0.00015579 prot_C5DJP9 [cytoplasm] => H+ [lipid particle] + palmitoleate [lipid particle] + 1-acylglycerophosphocholine (18:1) [lipid particle] | several | - | C5DJP9_LACTC | -
PC phospholipase A2 (1-16:0, 2-18:1), lipid particle (No1) | H2O [lipid particle] + phosphatidylcholine (1-16:0, 2-18:1) [lipid particle] + 0.00015579 prot_C5DJP9 [cytoplasm] => H+ [lipid particle] + oleate [lipid particle] + 1-acylglycerophosphocholine (16:0) [lipid particle] | several | - | C5DJP9_LACTC | -
PC phospholipase A2 (1-16:1, 2-18:1), lipid particle (No1) | H2O [lipid particle] + phosphatidylcholine (1-16:1, 2-18:1) [lipid particle] + 0.00015579 prot_C5DJP9 [cytoplasm] => H+ [lipid particle] + oleate [lipid particle] + 1-acylglycerophosphocholine (16:1) [lipid particle] | several | - | C5DJP9_LACTC | -
PC phospholipase A2 (1-18:0, 2-18:1), lipid particle (No1) | H2O [lipid particle] + phosphatidylcholine (1-18:0, 2-18:1) [lipid particle] + 0.00015579 prot_C5DJP9 [cytoplasm] => H+ [lipid particle] + oleate [lipid particle] + 1-acylglycerophosphocholine (18:0) [lipid particle] | several | - | C5DJP9_LACTC | -
PC phospholipase A2 (1-18:1, 2-18:1), lipid particle (No1) | H2O [lipid particle] + phosphatidylcholine (1-18:1, 2-18:1) [lipid particle] + 0.00015579 prot_C5DJP9 [cytoplasm] => H+ [lipid particle] + oleate [lipid particle] + 1-acylglycerophosphocholine (18:1) [lipid particle] | several | - | C5DJP9_LACTC | -
PE phospholipase A2 (1-16:0, 2-16:1), lipid particle (No1) | H2O [lipid particle] + phosphatidylethanolamine (1-16:0, 2-16:1) [lipid particle] + 0.00015579 prot_C5DJP9 [cytoplasm] => H+ [lipid particle] + palmitoleate [lipid particle] + 1-acylglycerophosphoethanolamine (16:0) [lipid particle] | several | - | C5DJP9_LACTC | -
lysoPE (1-16:0) oleoyl-CoA acyltransferase, lipid particle | oleoyl-CoA + 1-acylglycerophosphoethanolamine (16:0) => CoA + phosphatidylethanolamine (1-16:0, 2-18:1) | lipid particle | 3.1.1.3 | C5DDA2_LACTC | -
PE phospholipase A2 (1-16:0, 2-18:1), lipid particle (No1) | H2O [lipid particle] + phosphatidylethanolamine (1-16:0, 2-18:1) [lipid particle] + 0.00015579 prot_C5DJP9 [cytoplasm] => H+ [lipid particle] + oleate [lipid particle] + 1-acylglycerophosphoethanolamine (16:0) [lipid particle] | several | - | C5DJP9_LACTC | -
PE phospholipase A2 (1-16:1, 2-16:1), lipid particle (No1) | H2O [lipid particle] + phosphatidylethanolamine (1-16:1, 2-16:1) [lipid particle] + 0.00015579 prot_C5DJP9 [cytoplasm] => H+ [lipid particle] + palmitoleate [lipid particle] + 1-acylglycerophosphoethanolamine (16:1) [lipid particle] | several | - | C5DJP9_LACTC | -
lysoPE (1-16:1) oleoyl-CoA acyltransferase, lipid particle | oleoyl-CoA + 1-acylglycerophosphoethanolamine (16:1) => CoA + phosphatidylethanolamine (1-16:1, 2-18:1) | lipid particle | 3.1.1.3 | C5DDA2_LACTC | -
PE phospholipase A2 (1-16:1, 2-18:1), lipid particle (No1) | H2O [lipid particle] + phosphatidylethanolamine (1-16:1, 2-18:1) [lipid particle] + 0.00015579 prot_C5DJP9 [cytoplasm] => H+ [lipid particle] + oleate [lipid particle] + 1-acylglycerophosphoethanolamine (16:1) [lipid particle] | several | - | C5DJP9_LACTC | -
PE phospholipase A2 (1-18:0, 2-16:1), lipid particle (No1) | H2O [lipid particle] + phosphatidylethanolamine (1-18:0, 2-16:1) [lipid particle] + 0.00015579 prot_C5DJP9 [cytoplasm] => H+ [lipid particle] + palmitoleate [lipid particle] + 1-acylglycerophosphoethanolamine (18:0) [lipid particle] | several | - | C5DJP9_LACTC | -
lysoPE (1-18:0) oleoyl-CoA acyltransferase, lipid particle | oleoyl-CoA + 1-acylglycerophosphoethanolamine (18:0) => CoA + phosphatidylethanolamine (1-18:0, 2-18:1) | lipid particle | 3.1.1.3 | C5DDA2_LACTC | -
PE phospholipase A2 (1-18:0, 2-18:1), lipid particle (No1) | H2O [lipid particle] + phosphatidylethanolamine (1-18:0, 2-18:1) [lipid particle] + 0.00015579 prot_C5DJP9 [cytoplasm] => H+ [lipid particle] + oleate [lipid particle] + 1-acylglycerophosphoethanolamine (18:0) [lipid particle] | several | - | C5DJP9_LACTC | -
PE phospholipase A2 (1-18:1, 2-16:1), lipid particle (No1) | H2O [lipid particle] + phosphatidylethanolamine (1-18:1, 2-16:1) [lipid particle] + 0.00015579 prot_C5DJP9 [cytoplasm] => H+ [lipid particle] + palmitoleate [lipid particle] + 1-acylglycerophosphoethanolamine (18:1) [lipid particle] | several | - | C5DJP9_LACTC | -
lysoPE (1-18:1) oleoyl-CoA acyltransferase, lipid particle | oleoyl-CoA + 1-acylglycerophosphoethanolamine (18:1) => CoA + phosphatidylethanolamine (1-18:1, 2-18:1) | lipid particle | 3.1.1.3 | C5DDA2_LACTC | -
PE phospholipase A2 (1-18:1, 2-18:1), lipid particle (No1) | H2O [lipid particle] + phosphatidylethanolamine (1-18:1, 2-18:1) [lipid particle] + 0.00015579 prot_C5DJP9 [cytoplasm] => H+ [lipid particle] + oleate [lipid particle] + 1-acylglycerophosphoethanolamine (18:1) [lipid particle] | several | - | C5DJP9_LACTC | -
glycerol kinase | ATP + glycerol => ADP + glycerol 3-phosphate + H+ | cytoplasm | 2.7.1.30 | C5DHM9_LACTC | -
glycerol-3-phosphatase | glycerol 3-phosphate + H2O => glycerol + phosphate | cytoplasm | 3.1.3.21 | C5DBP8_LACTC | -
diacylglycerol acyltransferase (1-16:0, 2-16:1, 3-16:0), lipid particle | palmitoyl-CoA + diglyceride (1-16:0, 2-16:1) => CoA + triglyceride (1-16:0, 2-16:1, 3-16:0) | lipid particle | 2.3.1.20, 2.3.1.22 | C5DF03_LACTC | -
TAG lipase (1-16:0, 2-16:1, 3-16:0), lipid particle (arm) | triglyceride (1-16:0, 2-16:1, 3-16:0) + H2O => pmet_r_3264 | lipid particle | - | C5DIF8_LACTC or C5DJP9_LACTC or C5DDA2_LACTC or C5DBZ6_LACTC | -
TAG lipase (1-16:0, 2-16:1, 3-16:0), lipid particle (No1) | pmet_r_3264 [lipid particle] + 0.00015579 prot_C5DIF8 [cytoplasm] => H+ [lipid particle] + palmitate [lipid particle] + diglyceride (1-16:0, 2-16:1) [lipid particle] | several | - | C5DIF8_LACTC | -
diacylglycerol acyltransferase (1-16:0, 2-16:1, 3-16:1), lipid particle | palmitoleoyl-CoA(4-) + diglyceride (1-16:0, 2-16:1) => CoA + triglyceride (1-16:0, 2-16:1, 3-16:1) | lipid particle | 2.3.1.20, 2.3.1.22 | C5DF03_LACTC | -
TAG lipase (1-16:0, 2-16:1, 3-16:1), lipid particle (arm) | triglyceride (1-16:0, 2-16:1, 3-16:1) + H2O => pmet_r_3265 | lipid particle | - | C5DIF8_LACTC or C5DJP9_LACTC or C5DDA2_LACTC | -
TAG lipase (1-16:0, 2-16:1, 3-16:1), lipid particle (No1) | 0.00015579 prot_C5DIF8 [cytoplasm] + pmet_r_3265 [lipid particle] => H+ [lipid particle] + palmitoleate [lipid particle] + diglyceride (1-16:0, 2-16:1) [lipid particle] | several | - | C5DIF8_LACTC | -
diacylglycerol acyltransferase (1-16:0, 2-16:1, 3-18:0), lipid particle | stearoyl-CoA + diglyceride (1-16:0, 2-16:1) => CoA + triglyceride (1-16:0, 2-16:1, 3-18:0) | lipid particle | 2.3.1.20, 2.3.1.22 | C5DF03_LACTC | -
TAG lipase (1-16:0, 2-16:1, 3-18:0), lipid particle (arm) | triglyceride (1-16:0, 2-16:1, 3-18:0) + H2O => pmet_r_3266 | lipid particle | - | C5DIF8_LACTC or C5DJP9_LACTC or C5DDA2_LACTC | -
TAG lipase (1-16:0, 2-16:1, 3-18:0), lipid particle (No1) | 0.00015579 prot_C5DIF8 [cytoplasm] + pmet_r_3266 [lipid particle] => H+ [lipid particle] + stearate [lipid particle] + diglyceride (1-16:0, 2-16:1) [lipid particle] | several | - | C5DIF8_LACTC | -
diacylglycerol acyltransferase (1-16:0, 2-16:1, 3-18:1), lipid particle | oleoyl-CoA + diglyceride (1-16:0, 2-16:1) => CoA + triglyceride (1-16:0, 2-16:1, 3-18:1) | lipid particle | 2.3.1.20, 2.3.1.22 | C5DF03_LACTC | -
TAG lipase (1-16:0, 2-16:1, 3-18:1), lipid particle (arm) | triglyceride (1-16:0, 2-16:1, 3-18:1) + H2O => pmet_r_3267 | lipid particle | - | C5DIF8_LACTC or C5DJP9_LACTC or C5DDA2_LACTC | -
TAG lipase (1-16:0, 2-16:1, 3-18:1), lipid particle (No1) | 0.00015579 prot_C5DIF8 [cytoplasm] + pmet_r_3267 [lipid particle] => H+ [lipid particle] + oleate [lipid particle] + diglyceride (1-16:0, 2-16:1) [lipid particle] | several | - | C5DIF8_LACTC | -
DAG lipase (1-16:0, 2-16:1), lipid particle | diglyceride (1-16:0, 2-16:1) + H2O => H+ + palmitoleate + 1-monoglyceride (16:0) | lipid particle | 3.1.1.3 | C5DDA2_LACTC | -
MAG lipase (1-16:0), lipid particle | H2O + 1-monoglyceride (16:0) => H+ + palmitate + glycerol | lipid particle | 3.1.1.23 | C5DGJ2_LACTC | -
TAG lipase (1-16:0, 2-16:1, 3-18:1), lipid particle (No2) | 0.00015579 prot_C5DJP9 [cytoplasm] + pmet_r_3267 [lipid particle] => H+ [lipid particle] + oleate [lipid particle] + diglyceride (1-16:0, 2-16:1) [lipid particle] | several | - | C5DJP9_LACTC | -
TAG lipase (1-16:0, 2-16:1, 3-18:1), lipid particle (No3) | 0.00015579 prot_C5DDA2 [cytoplasm] + pmet_r_3267 [lipid particle] => H+ [lipid particle] + oleate [lipid particle] + diglyceride (1-16:0, 2-16:1) [lipid particle] | several | - | C5DDA2_LACTC | -
TAG lipase (1-16:0, 2-16:1, 3-18:0), lipid particle (No2) | 0.00015579 prot_C5DJP9 [cytoplasm] + pmet_r_3266 [lipid particle] => H+ [lipid particle] + stearate [lipid particle] + diglyceride (1-16:0, 2-16:1) [lipid particle] | several | - | C5DJP9_LACTC | -
TAG lipase (1-16:0, 2-16:1, 3-18:0), lipid particle (No3) | 0.00015579 prot_C5DDA2 [cytoplasm] + pmet_r_3266 [lipid particle] => H+ [lipid particle] + stearate [lipid particle] + diglyceride (1-16:0, 2-16:1) [lipid particle] | several | - | C5DDA2_LACTC | -
TAG lipase (1-16:0, 2-16:1, 3-16:1), lipid particle (No2) | 0.00015579 prot_C5DJP9 [cytoplasm] + pmet_r_3265 [lipid particle] => H+ [lipid particle] + palmitoleate [lipid particle] + diglyceride (1-16:0, 2-16:1) [lipid particle] | several | - | C5DJP9_LACTC | -
TAG lipase (1-16:0, 2-16:1, 3-16:1), lipid particle (No3) | 0.00015579 prot_C5DDA2 [cytoplasm] + pmet_r_3265 [lipid particle] => H+ [lipid particle] + palmitoleate [lipid particle] + diglyceride (1-16:0, 2-16:1) [lipid particle] | several | - | C5DDA2_LACTC | -
TAG lipase (1-16:0, 2-16:1, 3-16:0), lipid particle (No2) | 0.00015579 prot_C5DJP9 [cytoplasm] + pmet_r_3264 [lipid particle] => H+ [lipid particle] + palmitate [lipid particle] + diglyceride (1-16:0, 2-16:1) [lipid particle] | several | - | C5DJP9_LACTC | -
TAG lipase (1-16:0, 2-16:1, 3-16:0), lipid particle (No3) | pmet_r_3264 [lipid particle] + 0.00015579 prot_C5DDA2 [cytoplasm] => H+ [lipid particle] + palmitate [lipid particle] + diglyceride (1-16:0, 2-16:1) [lipid particle] | several | - | C5DDA2_LACTC | -
TAG lipase (1-16:0, 2-16:1, 3-16:0), lipid particle (No4) | pmet_r_3264 [lipid particle] + 0.00015579 prot_C5DBZ6 [cytoplasm] => H+ [lipid particle] + palmitate [lipid particle] + diglyceride (1-16:0, 2-16:1) [lipid particle] | several | - | C5DBZ6_LACTC | -
diacylglycerol acyltransferase (1-16:0, 2-18:1, 3-16:0), lipid particle | palmitoyl-CoA + diglyceride (1-16:0, 2-18:1) => CoA + triglyceride (1-16:0, 2-18:1, 3-16:0) | lipid particle | 2.3.1.20, 2.3.1.22 | C5DF03_LACTC | -
TAG lipase (1-16:0, 2-18:1, 3-16:0), lipid particle (arm) | triglyceride (1-16:0, 2-18:1, 3-16:0) + H2O => pmet_r_3280 | lipid particle | - | C5DIF8_LACTC or C5DJP9_LACTC or C5DDA2_LACTC | -
TAG lipase (1-16:0, 2-18:1, 3-16:0), lipid particle (No1) | 0.00015579 prot_C5DIF8 [cytoplasm] + pmet_r_3280 [lipid particle] => H+ [lipid particle] + palmitate [lipid particle] + diglyceride (1-16:0, 2-18:1) [lipid particle] | several | - | C5DIF8_LACTC | -
diacylglycerol acyltransferase (1-16:0, 2-18:1, 3-16:1), lipid particle | palmitoleoyl-CoA(4-) + diglyceride (1-16:0, 2-18:1) => CoA + triglyceride (1-16:0, 2-18:1, 3-16:1) | lipid particle | 2.3.1.20, 2.3.1.22 | C5DF03_LACTC | -
TAG lipase (1-16:0, 2-18:1, 3-16:1), lipid particle (arm) | triglyceride (1-16:0, 2-18:1, 3-16:1) + H2O => pmet_r_3281 | lipid particle | - | C5DIF8_LACTC or C5DJP9_LACTC or C5DDA2_LACTC | -
TAG lipase (1-16:0, 2-18:1, 3-16:1), lipid particle (No1) | 0.00015579 prot_C5DIF8 [cytoplasm] + pmet_r_3281 [lipid particle] => H+ [lipid particle] + palmitoleate [lipid particle] + diglyceride (1-16:0, 2-18:1) [lipid particle] | several | - | C5DIF8_LACTC | -
diacylglycerol acyltransferase (1-16:0, 2-18:1, 3-18:0), lipid particle | stearoyl-CoA + diglyceride (1-16:0, 2-18:1) => CoA + triglyceride (1-16:0, 2-18:1, 3-18:0) | lipid particle | 2.3.1.20, 2.3.1.22 | C5DF03_LACTC | -
TAG lipase (1-16:0, 2-18:1, 3-18:0), lipid particle (arm) | triglyceride (1-16:0, 2-18:1, 3-18:0) + H2O => pmet_r_3282 | lipid particle | - | C5DIF8_LACTC or C5DJP9_LACTC or C5DDA2_LACTC | -
TAG lipase (1-16:0, 2-18:1, 3-18:0), lipid particle (No1) | 0.00015579 prot_C5DIF8 [cytoplasm] + pmet_r_3282 [lipid particle] => H+ [lipid particle] + stearate [lipid particle] + diglyceride (1-16:0, 2-18:1) [lipid particle] | several | - | C5DIF8_LACTC | -
diacylglycerol acyltransferase (1-16:0, 2-18:1, 3-18:1), lipid particle | oleoyl-CoA + diglyceride (1-16:0, 2-18:1) => CoA + triglyceride (1-16:0, 2-18:1, 3-18:1) | lipid particle | 2.3.1.20, 2.3.1.22 | C5DF03_LACTC | -
TAG lipase (1-16:0, 2-18:1, 3-18:1), lipid particle (arm) | triglyceride (1-16:0, 2-18:1, 3-18:1) + H2O => pmet_r_3283 | lipid particle | - | C5DIF8_LACTC or C5DJP9_LACTC or C5DDA2_LACTC | -
TAG lipase (1-16:0, 2-18:1, 3-18:1), lipid particle (No1) | 0.00015579 prot_C5DIF8 [cytoplasm] + pmet_r_3283 [lipid particle] => H+ [lipid particle] + oleate [lipid particle] + diglyceride (1-16:0, 2-18:1) [lipid particle] | several | - | C5DIF8_LACTC | -
DAG lipase (1-16:0, 2-18:1), lipid particle | diglyceride (1-16:0, 2-18:1) + H2O => H+ + oleate + 1-monoglyceride (16:0) | lipid particle | 3.1.1.3 | C5DDA2_LACTC | -
TAG lipase (1-16:0, 2-18:1, 3-18:1), lipid particle (No2) | 0.00015579 prot_C5DJP9 [cytoplasm] + pmet_r_3283 [lipid particle] => H+ [lipid particle] + oleate [lipid particle] + diglyceride (1-16:0, 2-18:1) [lipid particle] | several | - | C5DJP9_LACTC | -
TAG lipase (1-16:0, 2-18:1, 3-18:1), lipid particle (No3) | 0.00015579 prot_C5DDA2 [cytoplasm] + pmet_r_3283 [lipid particle] => H+ [lipid particle] + oleate [lipid particle] + diglyceride (1-16:0, 2-18:1) [lipid particle] | several | - | C5DDA2_LACTC | -
TAG lipase (1-16:0, 2-18:1, 3-18:0), lipid particle (No2) | 0.00015579 prot_C5DJP9 [cytoplasm] + pmet_r_3282 [lipid particle] => H+ [lipid particle] + stearate [lipid particle] + diglyceride (1-16:0, 2-18:1) [lipid particle] | several | - | C5DJP9_LACTC | -
TAG lipase (1-16:0, 2-18:1, 3-18:0), lipid particle (No3) | 0.00015579 prot_C5DDA2 [cytoplasm] + pmet_r_3282 [lipid particle] => H+ [lipid particle] + stearate [lipid particle] + diglyceride (1-16:0, 2-18:1) [lipid particle] | several | - | C5DDA2_LACTC | -
TAG lipase (1-16:0, 2-18:1, 3-16:1), lipid particle (No2) | 0.00015579 prot_C5DJP9 [cytoplasm] + pmet_r_3281 [lipid particle] => H+ [lipid particle] + palmitoleate [lipid particle] + diglyceride (1-16:0, 2-18:1) [lipid particle] | several | - | C5DJP9_LACTC | -
TAG lipase (1-16:0, 2-18:1, 3-16:1), lipid particle (No3) | 0.00015579 prot_C5DDA2 [cytoplasm] + pmet_r_3281 [lipid particle] => H+ [lipid particle] + palmitoleate [lipid particle] + diglyceride (1-16:0, 2-18:1) [lipid particle] | several | - | C5DDA2_LACTC | -
TAG lipase (1-16:0, 2-18:1, 3-16:0), lipid particle (No2) | 0.00015579 prot_C5DJP9 [cytoplasm] + pmet_r_3280 [lipid particle] => H+ [lipid particle] + palmitate [lipid particle] + diglyceride (1-16:0, 2-18:1) [lipid particle] | several | - | C5DJP9_LACTC | -
TAG lipase (1-16:0, 2-18:1, 3-16:0), lipid particle (No3) | 0.00015579 prot_C5DDA2 [cytoplasm] + pmet_r_3280 [lipid particle] => H+ [lipid particle] + palmitate [lipid particle] + diglyceride (1-16:0, 2-18:1) [lipid particle] | several | - | C5DDA2_LACTC | -